Pathway: beta-Lactam resistance - Hoyosella subflava
KEGG pathway asd01501
Organism: Hoyosella subflava (Prokaryotes > Bacteria > Actinomycetota > Hoyosella)
Genes are placed on KEGG's reference pathway by orthology. The organism may not use every step.
Class: Human Diseases > Drug resistance: antimicrobial

## Interactions and regulation (reference wiring, genes placed by orthology)
* AS9A_2338 [nagZ]/AS9A_4115 [nagZ] indirectly inhibits AS9A_3124 [blaI].
* beta-Lactam antibiotics inhibits ftsI.
* beta-Lactam antibiotics activates AS9A_3125 [blaR1].
* AS9A_3125 [blaR1] inhibits AS9A_3124 [blaI].

## Genes
* AS9A_2338: Glycosyl hydrolase family 3 N terminal domain protein [K01207; EC 3.2.1.52]
* AS9A_4115: Lipoprotein LpqI [K01207; EC 3.2.1.52]
* AS9A_3125: hypothetical protein [K02172]
* AS9A_3124: Transcriptional repressor, CopY family [K02171]
* ftsI (AS9A_1321): Penicillin-binding protein [K03587; EC 3.4.16.4]
